Organism: Chryseobacterium flavum. Proteins placed by automatic annotation (unreviewed entries).

Member: phosphatidylglycerol--prolipoprotein diacylglyceryl transferase (EC 2.5.1.145). Genes: lgt (DRF59_18240, A0A3D9CH27), lgt (DRF59_01900, A0A3D9CV84)
  L-cysteinyl-[prolipoprotein] + a 1,2-diacyl-sn-glycero-3-phospho-(1'-sn-glycerol) = an S-1,2-diacyl-sn-glyceryl-L-cysteinyl-[prolipoprotein] + sn-glycerol 1-phosphate + H(+) [RHEA:56712]

Pathway: lipoprotein biosynthesis (diacylglyceryl transfer) (protein modification) in Chryseobacterium flavum.
